AGORA2 Eggerthella lenta AB12n2, a genome-scale metabolic model of Eggerthella lenta AB12n2: subsystems with one or two reactions

1. 2-Isopentenyl-diphosphate:ATP delta2-isopentenyltransferase
   ATP + Dimethylallyl diphosphate + H+ <-> Isopentenyladenosine-5-triphosphate + Diphosphate  (cytosol)
   Genes: Eggerthella_lenta_AB12n2.CDS.2799_CDS or Eggerthella_lenta_AB12n2.CDS.2799
2. 2-Isopentenyl-diphosphate:ADP delta2-isopentenyltransferase
   ADP + Dimethylallyl diphosphate + H+ <-> Isopnetenyladenosine-5-diphosphate + Diphosphate  (cytosol)
   Genes: Eggerthella_lenta_AB12n2.CDS.2799_CDS or Eggerthella_lenta_AB12n2.CDS.2799
Subsystem: Zeatin biosynthesis

1. 3-Hydroxypropionyl-CoA hydro-lyase
   3-hydroxypropanoyl-CoA(4-) <-> H2O + acryloyl-CoA(4-)  (cytosol)
   Genes: Eggerthella_lenta_AB12n2.CDS.620_CDS or Eggerthella_lenta_AB12n2.CDS.620 or Eggerthella_lenta_AB12n2.CDS.589 or Eggerthella_lenta_AB12n2.CDS.2814_CDS or Eggerthella_lenta_AB12n2.CDS.2814 or Eggerthella_lenta_AB12n2.CDS.589_CDS
Subsystem: Carbon fixation pathways in prokaryotes

1. UDP-apiose:apigenin 7-O-beta-D-glucoside 2-O-beta-D-apiofuranosyltransferase
   Apigenin 7-O-beta-D-glucoside + UDP-apiose <-> Apigenin 7-O-[beta-D-apiosyl-(1->2)-beta-D-glucoside] + H+ + UDP  (cytosol)
   Genes: Eggerthella_lenta_AB12n2.CDS.487 or Eggerthella_lenta_AB12n2.CDS.487_CDS
Subsystem: Plant polysaccharide degradation

1. acyl-CoA dehydrogenase (butanoyl-CoA), EC 1.3.8.1
   crotonoyl-CoA(4-) + H+ + NADH <-> Butanoyl-CoA + NAD+  (cytosol)
   Genes: Eggerthella_lenta_AB12n2.CDS.605 or Eggerthella_lenta_AB12n2.CDS.605_CDS or Eggerthella_lenta_AB12n2.CDS.581 or Eggerthella_lenta_AB12n2.CDS.581_CDS
Subsystem: Butanoate metabolism

1. Aryl dialkyl phosphate hydrolase
   Aryl dialkyl phosphate + H2O <-> Dialkyl phosphate + H+ + Phenol  (cytosol)
   Genes: Eggerthella_lenta_AB12n2.CDS.255_CDS or Eggerthella_lenta_AB12n2.CDS.255
2. Acylamide aminohydrolase, EC 3.5.1.4
   Benzamide + H2O -> benzoate + Ammonium  (cytosol)
   Genes: Eggerthella_lenta_AB12n2.CDS.1702_CDS or Eggerthella_lenta_AB12n2.CDS.1702
Subsystem: Aminobenzoate degradation

1. 2 aminoethylphosphonate pyruvate transaminase, EC 2.6.1.37
   (2-Aminoethyl)phosphonate + Pyruvate -> L-alanine + Phosphonoacetaldehyde  (cytosol)
   Genes: Eggerthella_lenta_AB12n2.CDS.256 or Eggerthella_lenta_AB12n2.CDS.256_CDS
Subsystem: Phosphonate and phosphinate metabolism

1. Sepiapterin aminohydrolase
   H2O + H+ + Sepiapterin <-> Ammonium + Xanthopterin-B2  (cytosol)
   Genes: Eggerthella_lenta_AB12n2.CDS.3264_CDS or Eggerthella_lenta_AB12n2.CDS.3264
2. GTP Cyclohydrolase I, EC 3.5.4.16
   GTP + H2O -> 7,8-dihydroneopterin 3-triphosphate(4-) + Formate + H+  (cytosol)
   Genes: Eggerthella_lenta_AB12n2.CDS.3417 or Eggerthella_lenta_AB12n2.CDS.3417_CDS
Subsystem: Tetrahydrobiopterin metabolism

1. beta-D-Galactosyl-1,4-beta-D-glucosylceramide galactohydrolase
   beta-D-Galactosyl-1,4-beta-D-glucosylceramide + H2O <-> D-Galactose + D-glucosyl-N-acylsphingosine  (cytosol)
   Genes: Eggerthella_lenta_AB12n2.CDS.1376 or Eggerthella_lenta_AB12n2.CDS.1376_CDS
2. beta-D-Galactosyl-1,4-beta-D-glucosylceramide galactohydrolase
   beta-D-Galactosyl-1,4-beta-D-glucosylceramide + H2O <-> beta D-Galactose + D-glucosyl-N-acylsphingosine  (cytosol)
   Genes: Eggerthella_lenta_AB12n2.CDS.1376_CDS or Eggerthella_lenta_AB12n2.CDS.1376
Subsystem: Sphingolipid metabolism

1. biotin-carboxyl-carrier-protein:carbon-dioxide ligase (ADP-forming)
   Holocarboxylase (biotin covalent bound to Lys residue of apoC) + ATP + Bicarbonate -> ADP + Carboxybiotin-carboxyl-carrier protein + H+ + phosphate  (cytosol)
   Genes: (Eggerthella_lenta_AB12n2.CDS.3289_CDS or Eggerthella_lenta_AB12n2.CDS.3289 or Eggerthella_lenta_AB12n2.CDS.19_CDS or Eggerthella_lenta_AB12n2.CDS.19) and unknown gene and (Eggerthella_lenta_AB12n2.CDS.3290 or Eggerthella_lenta_AB12n2.CDS.3290_CDS) and (Eggerthella_lenta_AB12n2.CDS.2208_CDS or Eggerthella_lenta_AB12n2.CDS.2208)
Subsystem: Biotin metabolism

1. biuret amidohydrolase
   Biuret + H2O <-> Allophanate + Ammonium  (cytosol)
   Genes: Eggerthella_lenta_AB12n2.CDS.718_CDS or Eggerthella_lenta_AB12n2.CDS.327 or Eggerthella_lenta_AB12n2.CDS.336_CDS or Eggerthella_lenta_AB12n2.CDS.327_CDS or Eggerthella_lenta_AB12n2.CDS.718 or Eggerthella_lenta_AB12n2.CDS.336
2. Biuret amidohydrolase
   Biuret + H2O + H+ <-> CO2 + Ammonium + Urea  (cytosol)
   Genes: Eggerthella_lenta_AB12n2.CDS.336_CDS or Eggerthella_lenta_AB12n2.CDS.327_CDS or Eggerthella_lenta_AB12n2.CDS.718 or Eggerthella_lenta_AB12n2.CDS.336 or Eggerthella_lenta_AB12n2.CDS.718_CDS or Eggerthella_lenta_AB12n2.CDS.327
Subsystem: Atrazine degradation

1. 4-carboxymuconolactone decarboxylase, EC 4.1.1.44
   2-Carboxy-2,5-dihydro-5-oxofuran-2-acetate + H+ -> 5-Oxo-4,5-dihydrofuran-2-acetate + CO2  (cytosol)
   Genes: Eggerthella_lenta_AB12n2.CDS.1789 or Eggerthella_lenta_AB12n2.CDS.3284 or Eggerthella_lenta_AB12n2.CDS.1789_CDS or Eggerthella_lenta_AB12n2.CDS.3284_CDS
Subsystem: Benzoate degradation

1. (2E,6E)-farnesyl-diphosphate diphosphate-lyase(alpha-farnesene-forming)
   Farnesyl diphosphate <-> alpha-Farnesene + Diphosphate  (cytosol)
   Genes: Eggerthella_lenta_AB12n2.CDS.9_CDS or Eggerthella_lenta_AB12n2.CDS.9
Subsystem: Squalene and cholesterol synthesis

1. D-Galactosyl-N-acetyl-D-galactosaminyl-(N-acetylneuraminyl)-D- galactosyl-D-glucosylceramide galactohydrolase
   ganglioside GM1 + H2O <-> N-Acetyl-D-galactosaminyl-1,4-beta-N-acetylneuraminyl-2,3-alpha-D- galactosyl-1,4-beta-D-glucosylceramide + D-Galactose  (cytosol)
   Genes: Eggerthella_lenta_AB12n2.CDS.1376_CDS or Eggerthella_lenta_AB12n2.CDS.1376
Subsystem: N-glycan degradation

1. galactarate dehydratase, EC 4.2.1.42
   D-Galactarate -> 5-Dehydro-4-deoxy-D-glucarate + H2O  (cytosol)
   Genes: Eggerthella_lenta_AB12n2.CDS.1514_CDS or Eggerthella_lenta_AB12n2.CDS.1514
Subsystem: Ascorbate and aldarate metabolism

1. glutamyl-tRNA reductase, EC 1.2.1.70
   L-Glutamyl-tRNA(Glu) + H+ + NADPH -> L-Glutamate 1-semialdehyde + NADP+ + tRNA (Glu)  (cytosol)
   Genes: Eggerthella_lenta_AB12n2.CDS.1176 or Eggerthella_lenta_AB12n2.CDS.1176_CDS
2. Glutamyl-tRNA synthetase, EC 6.1.1.17
   ATP + L-glutamate + tRNA (Glu) -> AMP + L-Glutamyl-tRNA(Glu) + Diphosphate  (cytosol)
   Genes: Eggerthella_lenta_AB12n2.CDS.1486_CDS or Eggerthella_lenta_AB12n2.CDS.1486
Subsystem: tRNA Charging

1. geranial:NAD+ oxidoreductase
   H2O + NAD+ + trans-Citral <-> Geranic acid + 2 H+ + NADH  (cytosol)
   Genes: Eggerthella_lenta_AB12n2.CDS.2192_CDS or Eggerthella_lenta_AB12n2.CDS.2192
Subsystem: Geraniol degradation

1. NADH:hydroxylamine oxidoreductase
   H2O + NAD+ + Ammonium <-> 2 H+ + Hydroxylamine + NADH  (cytosol)
   Genes: Eggerthella_lenta_AB12n2.CDS.3066_CDS or Eggerthella_lenta_AB12n2.CDS.3066
Subsystem: Nitrogen metabolism

1. Beta-Galactosidase, EC 3.2.1.23
   gibberellin A1(1-) + H2O -> GA2 + D-Galactose  (cytosol)
   Genes: Eggerthella_lenta_AB12n2.CDS.1376 or Eggerthella_lenta_AB12n2.CDS.1376_CDS
Subsystem: Glycosphingolipid metabolism

1. Glutathione Peroxidase, EC 1.11.1.9
   5(S)-HPETE(1-) + 2 Reduced glutathione -> 5(S)-HETE + Oxidized glutathione + H2O  (cytosol)
   Genes: Eggerthella_lenta_AB12n2.CDS.2214 or Eggerthella_lenta_AB12n2.CDS.2214_CDS
Subsystem: Arachidonic acid metabolism

1. (3E)-4-(2-hydroxyphenyl)-2-oxobut-3-enoate hydro-lyase
   Pyruvate + Salicylaldehyde <-> H2O + trans-O-Hydroxybenzylidenepyruvate  (cytosol)
   Genes: Eggerthella_lenta_AB12n2.CDS.2780_CDS or Eggerthella_lenta_AB12n2.CDS.2780
Subsystem: Naphthalene degradation

1. 3-deoxy-manno-octulosonate cytidylyltransferase, EC 2.7.7.38
   CTP + 3-Deoxy-D-manno-2-octulosonate -> CMP-3-deoxy-D-manno-octulosonate + Diphosphate  (cytosol)
   Genes: Eggerthella_lenta_AB12n2.CDS.96 or Eggerthella_lenta_AB12n2.CDS.96_CDS
2. dTDP-4-dehydrorhamnose reductase, reversible, EC 1.1.1.133
   dTDP-4-dehydro-6-deoxy-L-mannose(2-) + H+ + NADPH <-> dTDP-L-rhamnose + NADP+  (cytosol)
   Genes: (Eggerthella_lenta_AB12n2.CDS.1513 or Eggerthella_lenta_AB12n2.CDS.1513_CDS) or (Eggerthella_lenta_AB12n2.CDS.1513 or Eggerthella_lenta_AB12n2.CDS.1513_CDS)
Subsystem: Lipopolysaccharide biosynthesis

1. [Protein]-L-serine epimerase
   Protein serine <-> [Protein]-D-serine  (cytosol)
   Genes: Eggerthella_lenta_AB12n2.CDS.1626 or Eggerthella_lenta_AB12n2.CDS.1626_CDS
2. ATP:protein-L-histidine N(pi)-phosphotransferase
   ATP + Protein histidine -> ADP + H+ + Protein N-pros-phosphohistidine  (cytosol)
   Genes: Eggerthella_lenta_AB12n2.CDS.702 or Eggerthella_lenta_AB12n2.CDS.702_CDS
Subsystem: Histone phosphorylation

1. myo-Inositol-hexakisphosphate 6-phosphohydrolase
   H2O + myo-inositol hexakisphosphate(12-) <-> myo-inositol 1,3,4,5,6-pentakisphosphate(10-) + phosphate  (cytosol)
   Genes: Eggerthella_lenta_AB12n2.CDS.1920_CDS or Eggerthella_lenta_AB12n2.CDS.1453_CDS or Eggerthella_lenta_AB12n2.CDS.1920 or Eggerthella_lenta_AB12n2.CDS.1453
Subsystem: Inositol phosphate metabolism

1. cis-2-Methyl-5-isopropylhexa-2,5-dienal dehydrogenase
   cis-2-Methyl-5-isopropylhexa-2,5-dienal + H2O + NAD+ <-> cis-2-Methyl-5-isopropylhexa-2,5-dienoic acid + 2 H+ + NADH  (cytosol)
   Genes: Eggerthella_lenta_AB12n2.CDS.2192_CDS or Eggerthella_lenta_AB12n2.CDS.2192
2. trans-2-Methyl-5-isopropylhexa-2,5-dienal dehydrogenase
   H2O + NAD+ + trans-2-Methyl-5-isopropylhexa-2,5-dienal <-> 2 H+ + NADH + trans-2-Methyl-5-isopropylhexa-2,5-dienoic acid  (cytosol)
   Genes: Eggerthella_lenta_AB12n2.CDS.2192 or Eggerthella_lenta_AB12n2.CDS.2192_CDS
Subsystem: Limonene and pinene degradation

1. (Z)-phenylacetaldehyde-oxime hydro-lyase
   (Z)-Phenylacetaldehyde oxime <-> Benzyl cyanide + H2O  (cytosol)
   Genes: Eggerthella_lenta_AB12n2.CDS.3111_CDS or Eggerthella_lenta_AB12n2.CDS.3111
Subsystem: Cyanoamino acid metabolism

1. phosphonoacetaldehyde hydrolase, EC 3.11.1.1
   H2O + Phosphonoacetaldehyde -> Acetaldehyde + phosphate  (cytosol)
   Genes: Eggerthella_lenta_AB12n2.CDS.255 or Eggerthella_lenta_AB12n2.CDS.255_CDS
Subsystem: Aminophosphonate metabolism

1. Inorganic Diphosphatase, EC 3.6.1.1
   H2O + Diphosphate -> H+ + 2 phosphate  (cytosol)
   Genes: Eggerthella_lenta_AB12n2.CDS.459 or Eggerthella_lenta_AB12n2.CDS.459_CDS
Subsystem: Oxidative phosphorylation

1. Sedoheptulose 1,7-bisphosphate 1-phosphohydrolase
   H2O + Sedoheptulose 1,7-bisphosphate -> phosphate + Sedoheptulose 7-phosphate  (cytosol)
   Genes: Eggerthella_lenta_AB12n2.CDS.1819 or Eggerthella_lenta_AB12n2.CDS.1819_CDS
Subsystem: Carbon fixation in photosynthetic organisms

1. S-Adenosyl-L-methionine:unsaturated-phospholipid methyltransferase
   S-Adenosyl-L-methionine + Phospholipid olefinic fatty acid <-> S-Adenosyl-L-homocysteine + H+ + Phospholipid methylene fatty acid  (cytosol)
   Genes: Eggerthella_lenta_AB12n2.CDS.3231_CDS or Eggerthella_lenta_AB12n2.CDS.3231
Subsystem: Isoquinoline alkaloid biosynthesis

1. Selenophosphate Synthase, EC 2.7.9.3
   ATP + H2O + Selenide -> AMP + phosphate + Selenophosphate  (cytosol)
   Genes: Eggerthella_lenta_AB12n2.CDS.748_CDS or Eggerthella_lenta_AB12n2.CDS.749 or Eggerthella_lenta_AB12n2.CDS.748 or Eggerthella_lenta_AB12n2.CDS.749_CDS
Subsystem: Selenoamino acid metabolism

1. L-arginine:taurine amidinotransferase
   L-arginine + Taurine <-> Ornithine + Taurocyamine  (cytosol)
   Genes: Eggerthella_lenta_AB12n2.CDS.2552 or Eggerthella_lenta_AB12n2.CDS.2552_CDS
Subsystem: Taurine and hypotaurine metabolism

1. hydrogen peroxide reductase (thioredoxin), EC 1.11.1.7
   Hydrogen peroxide + Reduced thioredoxin -> 2 H2O + Oxidized thioredoxin  (cytosol)
   Genes: Eggerthella_lenta_AB12n2.CDS.2703 or Eggerthella_lenta_AB12n2.CDS.2703_CDS
2. Hydrogen-Peroxide:Hydrogen-Peroxide Oxidoreductase Ec:1.11.1.6
   2 Hydrogen peroxide -> 2 H2O + O2  (cytosol)
   Genes: (Eggerthella_lenta_AB12n2.CDS.3409_CDS or Eggerthella_lenta_AB12n2.CDS.3409) or (Eggerthella_lenta_AB12n2.CDS.3409 or Eggerthella_lenta_AB12n2.CDS.3409_CDS)
Subsystem: ROS detoxification

1. Alcohol Dehydrogenase Bile Acid Biosynthesis
   NAD+ + 5beta-cholestane-3alpha,7alpha,26-triol <-> H+ + NADH + 3alpha,7alpha-dihydroxy-5beta-cholestan-26-al  (cytosol)
   Genes: Eggerthella_lenta_AB12n2.CDS.88 or Eggerthella_lenta_AB12n2.CDS.88_CDS
Subsystem: Bile acid synthesis